PPP1R2P1: predicted functional interactions
Reactome functional interaction network. Organism: Homo sapiens.

PPP1R2P1 has a predicted functional interaction (classifier score) with PPP1CA (0.92), PPP1CC (0.92).